16bestgem Desmarestia herbacea MALE: pentachlorophenol degradation
Organism: Desmarestia herbacea
4 reactions and 23 genes.

1. RXN-18405
   H+ + 2,3,5,6-tetrachlorohydroquinone + glutathione -> 2,3,5-trichloro-6-(glutathion-S-yl)-hydroquinone + chloride  (cytosol)
   Genes: (D_herbacea_M_contig470_11439_1 and D_herbacea_M_contig4_10102_1 and D_herbacea_M_contig4_10103_1) or (D_herbacea_M_contig82_15218_1) or (D_herbacea_M_contig56_12793_1) or (D_herbacea_M_contig110_1018_1) or (D_herbacea_M_contig396_10015_1 and D_herbacea_M_contig552_12694_1 and D_herbacea_M_contig552_12693_1 and D_herbacea_M_contig552_12695_1 and D_herbacea_M_contig396_10017_1 and D_herbacea_M_contig349_9160_1 and D_herbacea_M_contig396_10016_1) or (D_herbacea_M_contig26_7003_1) or (D_herbacea_M_contig39_9901_1) or (D_herbacea_M_contig151_2979_1) or (D_herbacea_M_contig31_8396_1) or (D_herbacea_M_contig272_7407_1) or (D_herbacea_M_contig552_12693_1 and D_herbacea_M_contig552_12694_1 and D_herbacea_M_contig552_12695_1) or (D_herbacea_M_contig320_8654_1) or (D_herbacea_M_contig349_9160_1) or (D_herbacea_M_contig86_15436_1) or (D_herbacea_M_contig69_14035_1) or (D_herbacea_M_contig396_10015_1 and D_herbacea_M_contig396_10016_1 and D_herbacea_M_contig396_10017_1) or (D_herbacea_M_contig44_10904_1) or (D_herbacea_M_contig85_15401_1)

2. RXN-18406
   2,3,5-trichloro-6-(glutathion-S-yl)-hydroquinone + glutathione -> 2,3,6-trichlorohydroquinone + glutathione disulfide + H+  (cytosol)
   Genes: (D_herbacea_M_contig26_7003_1) or (D_herbacea_M_contig31_8396_1)

3. RXN-18407
   2,3,6-trichlorohydroquinone + glutathione -> chloride + 2,6-dichloro-3-(glutathion-S-yl)-hydroquinone  (cytosol)
   Genes: (D_herbacea_M_contig272_7407_1) or (D_herbacea_M_contig552_12693_1 and D_herbacea_M_contig552_12694_1 and D_herbacea_M_contig552_12695_1) or (D_herbacea_M_contig320_8654_1) or (D_herbacea_M_contig349_9160_1) or (D_herbacea_M_contig86_15436_1) or (D_herbacea_M_contig69_14035_1) or (D_herbacea_M_contig82_15218_1) or (D_herbacea_M_contig396_10015_1 and D_herbacea_M_contig396_10016_1 and D_herbacea_M_contig396_10017_1) or (D_herbacea_M_contig31_8396_1) or (D_herbacea_M_contig44_10904_1) or (D_herbacea_M_contig85_15401_1) or (D_herbacea_M_contig26_7003_1) or (D_herbacea_M_contig39_9901_1) or (D_herbacea_M_contig56_12793_1) or (D_herbacea_M_contig470_11439_1 and D_herbacea_M_contig4_10102_1 and D_herbacea_M_contig4_10103_1) or (D_herbacea_M_contig110_1018_1) or (D_herbacea_M_contig396_10015_1 and D_herbacea_M_contig552_12694_1 and D_herbacea_M_contig552_12693_1 and D_herbacea_M_contig552_12695_1 and D_herbacea_M_contig396_10017_1 and D_herbacea_M_contig349_9160_1 and D_herbacea_M_contig396_10016_1) or (D_herbacea_M_contig151_2979_1)

4. RXN-18403
   2,6-dichloro-3-(glutathion-S-yl)-hydroquinone + glutathione -> H+ + 2,6-dichlorohydroquinone + glutathione disulfide  (cytosol)
   Genes: (D_herbacea_M_contig26_7003_1) or (D_herbacea_M_contig31_8396_1)